(S)-3-hydroxy-3-methylglutaryl-CoA degradation in Sphaceloma murrayae

Class: Metabolic intermediate metabolism. Proteins placed by automatic annotation (unreviewed entries).

Sub-pathway: acetoacetate from (S)-3-hydroxy-3-methylglutaryl-CoA
Step 1 of 1: hydroxymethylglutaryl-CoA lyase (EC 4.1.3.4). Genes: CAC42_4709 (A0A2K1QNP8)
  (3S)-3-hydroxy-3-methylglutaryl-CoA = acetoacetate + acetyl-CoA [RHEA:24404]
